A KEGG organism pathway
Organism: Streptomyces yangpuensis (Prokaryotes > Bacteria > Actinomycetota > Streptomyces)
Projected from a reference pathway through KEGG orthologs, so not all of it need apply to this organism.

Reactions:
UDP-N-acetyl-alpha-D-glucosamine => UDP-N-acetyl-3-(1-carboxyvinyl)-D-glucosamine. Phosphoenolpyruvate + UDP-N-acetyl-alpha-D-glucosamine <=> UDP-N-acetyl-3-(1-carboxyvinyl)-D-glucosamine + Orthophosphate (R00660, EC 2.5.1.7). Catalysed by UDP-N-acetylglucosamine 1-carboxyvinyltransferase: murA (NRK68_13065), NRK68_26600.
UDP-N-acetyl-3-(1-carboxyvinyl)-D-glucosamine => UDP-N-acetylmuramate. UDP-N-acetylmuramate + NAD+ <=> UDP-N-acetyl-3-(1-carboxyvinyl)-D-glucosamine + NADH + H+ (R03191, EC 1.3.1.98). Catalysed by UDP-N-acetylmuramate dehydrogenase: NRK68_20020.
UDP-N-acetylmuramate => UDP-N-acetylmuramoyl-L-alanine. ATP + UDP-N-acetylmuramate + L-Alanine <=> ADP + Orthophosphate + UDP-N-acetylmuramoyl-L-alanine (R03193, EC 6.3.2.8). Catalysed by UDP-N-acetylmuramate--alanine ligase: murC (NRK68_26820).
UDP-N-acetylmuramoyl-L-alanine => UDP-N-acetylmuramoyl-L-alanyl-D-glutamate. ATP + UDP-N-acetylmuramoyl-L-alanine + D-Glutamate <=> ADP + Orthophosphate + UDP-N-acetylmuramoyl-L-alanyl-D-glutamate (R02783, EC 6.3.2.9). Catalysed by UDP-N-acetylmuramoylalanine--D-glutamate ligase: murD (NRK68_09460).
UDP-N-acetylmuramoyl-L-alanyl-gamma-D-glutamyl-L-lysine + D-Alanyl-D-alanine => UDPMurNAc(oyl-L-Ala-D-gamma-Glu-L-Lys-D-Ala-D-Ala). ATP + UDP-N-acetylmuramoyl-L-alanyl-gamma-D-glutamyl-L-lysine + D-Alanyl-D-alanine <=> ADP + Orthophosphate + UDPMurNAc(oyl-L-Ala-D-gamma-Glu-L-Lys-D-Ala-D-Ala) (R04573, EC 6.3.2.10). Catalysed by UDP-N-acetylmuramoyl-tripeptide--D-alanyl-D-alanine ligase: murF (NRK68_09470).
UDPMurNAc(oyl-L-Ala-D-gamma-Glu-L-Lys-D-Ala-D-Ala) + di-trans,poly-cis-Undecaprenyl phosphate => MurAc(oyl-L-Ala-D-gamma-Glu-L-Lys-D-Ala-D-Ala)-diphospho-undecaprenol. UDPMurNAc(oyl-L-Ala-D-gamma-Glu-L-Lys-D-Ala-D-Ala) + di-trans,poly-cis-Undecaprenyl phosphate <=> UMP + MurAc(oyl-L-Ala-D-gamma-Glu-L-Lys-D-Ala-D-Ala)-diphospho-undecaprenol (R05629, EC 2.7.8.13). Catalysed by phospho-N-acetylmuramoyl-pentapeptide-transferase: mraY (NRK68_09465).
MurAc(oyl-L-Ala-D-gamma-Glu-L-Lys-D-Ala-D-Ala)-diphospho-undecaprenol => Undecaprenyl-diphospho-N-acetylmuramoyl-(N-acetylglucosamine)-L-alanyl-gamma-D-glutamyl-L-lysyl-D-alanyl-D-alanine. MurAc(oyl-L-Ala-D-gamma-Glu-L-Lys-D-Ala-D-Ala)-diphospho-undecaprenol + UDP-N-acetyl-alpha-D-glucosamine <=> Undecaprenyl-diphospho-N-acetylmuramoyl-(N-acetylglucosamine)-L-alanyl-gamma-D-glutamyl-L-lysyl-D-alanyl-D-alanine + UDP (R05662, EC 2.4.1.227). Catalysed by UDP-N-acetylglucosamine--N-acetylmuramyl-(pentapeptide) pyrophosphoryl-undecaprenol N-acetylglucosamine transferase: murG (NRK68_09450).
Undecaprenyl-diphospho-N-acetylmuramoyl-(N-acetylglucosamine)-L-alanyl-gamma-D-glutamyl-L-lysyl-D-alanyl-D-alanine => Undecaprenyl-diphospho-N-acetylmuramoyl-(N-acetylglucosamine)-L-alanyl-D-isoglutaminyl-L-lysyl-D-alanyl-D-alanine. ATP + Undecaprenyl-diphospho-N-acetylmuramoyl-(N-acetylglucosamine)-L-alanyl-gamma-D-glutamyl-L-lysyl-D-alanyl-D-alanine + Ammonia <=> ADP + Orthophosphate + Undecaprenyl-diphospho-N-acetylmuramoyl-(N-acetylglucosamine)-L-alanyl-D-isoglutaminyl-L-lysyl-D-alanyl-D-alanine (R05030, EC 6.3.5.13). Catalysed by lipid II isoglutaminyl synthase (glutamine-hydrolysing): NRK68_05325; lipid II isoglutaminyl synthase (glutamine-hydrolysing): NRK68_05320.
UDP-N-acetylmuramoyl-L-alanyl-D-glutamate => UDP-N-acetylmuramoyl-L-alanyl-gamma-D-glutamyl-meso-2,6-diaminopimelate. ATP + UDP-N-acetylmuramoyl-L-alanyl-D-glutamate + meso-2,6-Diaminoheptanedioate <=> ADP + Orthophosphate + UDP-N-acetylmuramoyl-L-alanyl-gamma-D-glutamyl-meso-2,6-diaminopimelate (R02788, EC 6.3.2.13). Catalysed by UDP-N-acetylmuramoyl-L-alanyl-D-glutamate--2,6-diaminopimelate ligase: NRK68_09475.
UDP-N-acetylmuramoyl-L-alanyl-gamma-D-glutamyl-meso-2,6-diaminopimelate + D-Alanyl-D-alanine => UDP-N-acetylmuramoyl-L-alanyl-D-glutamyl-6-carboxy-L-lysyl-D-alanyl-D-alanine. ATP + UDP-N-acetylmuramoyl-L-alanyl-gamma-D-glutamyl-meso-2,6-diaminopimelate + D-Alanyl-D-alanine <=> ADP + Orthophosphate + UDP-N-acetylmuramoyl-L-alanyl-D-glutamyl-6-carboxy-L-lysyl-D-alanyl-D-alanine (R04617, EC 6.3.2.10). Catalysed by UDP-N-acetylmuramoyl-tripeptide--D-alanyl-D-alanine ligase: murF.
UDP-N-acetylmuramoyl-L-alanyl-D-glutamyl-6-carboxy-L-lysyl-D-alanyl-D-alanine + di-trans,poly-cis-Undecaprenyl phosphate => Undecaprenyl-diphospho-N-acetylmuramoyl-L-alanyl-D-glutamyl-meso-2,6-diaminopimeloyl-D-alanyl-D-alanine. UDP-N-acetylmuramoyl-L-alanyl-D-glutamyl-6-carboxy-L-lysyl-D-alanyl-D-alanine + di-trans,poly-cis-Undecaprenyl phosphate <=> UMP + Undecaprenyl-diphospho-N-acetylmuramoyl-L-alanyl-D-glutamyl-meso-2,6-diaminopimeloyl-D-alanyl-D-alanine (R05630, EC 2.7.8.13). Catalysed by phospho-N-acetylmuramoyl-pentapeptide-transferase: mraY.
Undecaprenyl-diphospho-N-acetylmuramoyl-L-alanyl-D-glutamyl-meso-2,6-diaminopimeloyl-D-alanyl-D-alanine => Undecaprenyl-diphospho-N-acetylmuramoyl-(N-acetylglucosamine)-L-alanyl-D-glutamyl-meso-2,6-diaminopimeloyl-D-alanyl-D-alanine. Undecaprenyl-diphospho-N-acetylmuramoyl-L-alanyl-D-glutamyl-meso-2,6-diaminopimeloyl-D-alanyl-D-alanine + UDP-N-acetyl-alpha-D-glucosamine <=> Undecaprenyl-diphospho-N-acetylmuramoyl-(N-acetylglucosamine)-L-alanyl-D-glutamyl-meso-2,6-diaminopimeloyl-D-alanyl-D-alanine + UDP (R05032, EC 2.4.1.227). Catalysed by UDP-N-acetylglucosamine--N-acetylmuramyl-(pentapeptide) pyrophosphoryl-undecaprenol N-acetylglucosamine transferase: murG.
UDP-N-acetyl-3-(1-carboxyvinyl)-D-glucosamine => UDP-N-acetylmuramate. UDP-N-acetylmuramate + NADP+ <=> UDP-N-acetyl-3-(1-carboxyvinyl)-D-glucosamine + NADPH + H+ (R03192, EC 1.3.1.98). Catalysed by UDP-N-acetylmuramate dehydrogenase: NRK68_20020.
D-Alanine <=> D-Alanyl-D-alanine. ATP + 2 D-Alanine <=> ADP + Orthophosphate + D-Alanyl-D-alanine (R01150, EC 6.3.2.4). Catalysed by D-alanine-D-alanine ligase: NRK68_24445.
trans,trans-Farnesyl diphosphate => di-trans,poly-cis-Undecaprenyl diphosphate. trans,trans-Farnesyl diphosphate + 8 Isopentenyl diphosphate <=> di-trans,poly-cis-Undecaprenyl diphosphate + 8 Diphosphate (R06447, EC 2.5.1.31). Catalysed by undecaprenyl diphosphate synthase: NRK68_11365.
di-trans,poly-cis-Undecaprenyl diphosphate => di-trans,poly-cis-Undecaprenyl phosphate. di-trans,poly-cis-Undecaprenyl diphosphate + H2O <=> di-trans,poly-cis-Undecaprenyl phosphate + Orthophosphate (R05627, EC 3.6.1.27). Catalysed by undecaprenyl-diphosphatase: NRK68_05615; undecaprenyl-diphosphatase: NRK68_15840.

Other genes on the map:
NRK68_21720: penicillin-binding protein [K05366; EC 2.4.99.28, 3.4.16.4]
ftsW (NRK68_09455): putative lipid II flippase FtsW [K03588; EC 2.4.99.28]
NRK68_17190: FtsW/RodA/SpoVE family cell cycle protein [K03588; EC 2.4.99.28]
NRK68_23215: FtsW/RodA/SpoVE family cell cycle protein [K03588; EC 2.4.99.28]
rodA (NRK68_11735): rod shape-determining protein RodA [K05837; EC 2.4.99.28]
mrdA (NRK68_11740): penicillin-binding protein 2 [K05515; EC 3.4.16.4]
mrdA (NRK68_18640): penicillin-binding protein 2 [K05515; EC 3.4.16.4]
NRK68_09480: penicillin-binding protein 2 [K03587; EC 3.4.16.4]
NRK68_08415: penicillin-binding transpeptidase domain-containing protein [K05364]
NRK68_17185: penicillin-binding protein 2 [K05364]
NRK68_23220: penicillin-binding transpeptidase domain-containing protein [K05364]
NRK68_14410: D-alanyl-D-alanine carboxypeptidase [K07258; EC 3.4.16.4]
NRK68_20820: D-alanyl-D-alanine carboxypeptidase [K07258; EC 3.4.16.4]
dacB (NRK68_18685): D-alanyl-D-alanine carboxypeptidase/D-alanyl-D-alanine-endopeptidase [K07259; EC 3.4.16.4, 3.4.21.-]
dacB (NRK68_31275): D-alanyl-D-alanine carboxypeptidase/D-alanyl-D-alanine-endopeptidase [K07259; EC 3.4.16.4, 3.4.21.-]

This pathway is Peptidoglycan biosynthesis - Streptomyces yangpuensis.
KEGG pathway syan00550
Class: Metabolism > Glycan biosynthesis and metabolism
